A KEGG organism pathway
Organism: Lacticaseibacillus zeae (Prokaryotes > Bacteria > Bacilli > Lacticaseibacillus)
The steps and any description are KEGG's general ones. This genome's genes are matched to them by orthology.

[Genes]
KG087_01115: aspartate/glutamate racemase family protein [K01779; EC 5.1.1.13]

Name of this pathway: Nonribosomal peptide structures - Lacticaseibacillus zeae
KEGG pathway lze01054
Class: Metabolism > Metabolism of terpenoids and polyketides
